A KEGG organism pathway
Organism: Anaerolineaceae bacterium oral taxon 439 (Prokaryotes > Bacteria > Chloroflexota > unclassified Anaerolineaceae)
Derived from the reference map by orthology, which does not show that the pathway is active here.

Reaction sequence 1:
1. UDP-glucose => UDP-glucuronate. UDP-glucose + H2O + 2 NAD+ <=> UDP-glucuronate + 2 NADH + 2 H+ (R00286, EC 1.1.1.22). Catalysed by UDPglucose 6-dehydrogenase: BEQ56_05300.
2. UDP-glucuronate <=> UDP-D-galacturonate (R01385, EC 5.1.3.6). Catalysed by UDP-glucuronate 4-epimerase: BEQ56_03675.

Further reactions:
  L-Xylulose 5-phosphate => L-Ribulose 5-phosphate. L-Ribulose 5-phosphate <=> L-Xylulose 5-phosphate (R03244, EC 5.1.3.22). Catalysed by L-ribulose-5-phosphate 3-epimerase: BEQ56_00820, BEQ56_01715.
  L-Ribulose 5-phosphate <=> D-Xylulose 5-phosphate (R05850, EC 5.1.3.4). Catalysed by L-ribulose-5-phosphate 4-epimerase: araD (BEQ56_01915), BEQ56_06320.

The pathway described above: Ascorbate and aldarate metabolism - Anaerolineaceae bacterium oral taxon 439
KEGG pathway abao00053
Class: Metabolism > Carbohydrate metabolism

Modules complete in this genome:
  UDP-GlcA/GalA biosynthesis, UDP-Glc => UDP-GlcA => UDP-GalA (M00999)
